Cationic antimicrobial peptide (CAMP) resistance - Staphylococcus pasteuri
KEGG pathway spas01503
Organism: Staphylococcus pasteuri (Prokaryotes > Bacteria > Bacilli > Staphylococcus)
Projected from a reference pathway through KEGG orthologs, so not all of it need apply to this organism.
Class: Human Diseases > Drug resistance: antimicrobial

Cationic antimicrobial peptides (CAMPs) play an important role in host defense against microbial infection and are key components of the innate immune response. These are found among all classes of life ranging from prokaryotes to humans. In addition to the natural peptides, thousands of synthetic variants have been produced. CAMPs weaken the integrity of the bacterial inner and outer membranes and subsequently kill bacterial cells. On the other hand, bacteria have developed a number of mechanisms against CAMPs. These resistance mechanisms include decreased affinity to CAMPs by substitution of anionic cell surface constituents with cationic molecules; biosynthesis and crosslinking of cell envelope components; external trapping mechanisms that bind or neutralize the CAMPs by direct secretion of proteins, or the release of CAMPs binding molecules from the host cell surface; membrane efflux pumps; and production of peptidases.

Interactions and regulation (reference wiring, genes placed by orthology)
Key: -> activation, -| inhibition, => induced expression, =| repressed expression, --- binding, -+- dissociation, ..> indirect effect, -/- lost interaction, ... state change.
Polymyxin B (INN) -> graS
graS -> graR
graR => STP1_2008 [dltA]; dltB; STP1_2010 [dltC]; dltD; STP1_2389 [mprF]; STP1_1745 [vraF]; STP1_1746 [vraG]
dltD --- dltB
STP1_1156 [aur] -| LL-37
STP1_1746 [vraG] --- STP1_1745 [vraF]
STP1_2010 [dltC] --- D-Alanine

Genes
STP1_0202: N-acetylmuramoyl-L-alanine amidase [K01448; EC 3.5.1.28]
STP1_0289: S1 family peptidase [K04771; EC 3.4.21.107]
STP1_2091: putative trypsin [K04771; EC 3.4.21.107]
graS (STP1_1744): putative sensor histidine kinase GraS [K19077; EC 2.7.13.3]
graR (STP1_1743): putative response regulator protein GraR [K19078]
STP1_2008: D-alanine--poly(phosphoribitol) ligase subunit 1 [K03367; EC 6.1.1.13]
dltB (STP1_2009): D-alanyl-lipoteichoic acid biosynthesis protein DltB [K03739]
STP1_2010: D-alanine--poly(phosphoribitol) ligase subunit 2 [K14188; EC 6.1.1.13]
dltD (STP1_2011): D-alanine transfer protein DltD [K03740]
STP1_2389: hypothetical protein [K14205; EC 2.3.2.3]
STP1_1745: ABC transporter, ATP-binding protein [K19079]
STP1_1746: ABC transporter, permease protein [K19080]
STP1_1156: putative zinc metalloproteinase aureolysin [K01401; EC 3.4.24.29]

Modules complete in this genome
Cationic antimicrobial peptide (CAMP) resistance, dltABCD operon (M00725)
Cationic antimicrobial peptide (CAMP) resistance, lysyl-phosphatidylglycerol (L-PG) synthase MprF (M00726)
Cationic antimicrobial peptide (CAMP) resistance, VraFG transporter (M00730)
